RNA polymerase in Picrophilus oshimae DSM 9789 DSM 9790

Genome GCF_000008265.1 (Thermoplasmatota); 10 of 16 orthologous groups present.

- RpoA, DNA-directed RNA polymerase, alpha subunit/40 kD subunit (COG0202): PTO_RS06415 (WP_011178023.1, 271 aa)
- RpoB, DNA-directed RNA polymerase, beta subunit/140 kD subunit (COG0085): PTO_RS01345 (WP_011177060.1, 1194 aa)
- RpoC, DNA-directed RNA polymerase, beta' subunit/160 kD subunit (COG0086): PTO_RS01335 (WP_011177058.1, 508 aa), PTO_RS01340 (WP_011177059.1, 886 aa)
- RpoF, DNA-directed RNA polymerase, subunit F (COG1460): PTO_RS02060 (WP_011177189.1, 102 aa)
- RpoZ, DNA-directed RNA polymerase, subunit K/omega (COG1758): PTO_RS02860 (WP_048059447.1, 57 aa)
- RPB5, DNA-directed RNA polymerase, subunit H, RpoH/RPB5 (COG2012): PTO_RS01350 (WP_011177061.1, 87 aa)
- RPB7, DNA-directed RNA polymerase, subunit E'/Rpb7 (COG1095): PTO_RS04575 (WP_011177667.1, 195 aa)
- RPB9, DNA-directed RNA polymerase, subunit M/Transcription elongation factor TFIIS (COG1594): PTO_RS04735 (WP_011177695.1, 101 aa)
- RPB11, DNA-directed RNA polymerase, subunit L/RPAC2 (COG1761): PTO_RS02190 (WP_011177214.1, 100 aa)
- RPC10, DNA-directed RNA polymerase, subunit RPC12/RpoP, contains C4-type Zn-finger (COG1996): PTO_RS02075 (WP_011177192.1, 43 aa)
Not found in this genome: RpoD (COG0568), RpoE (COG1595), RpoE (COG3343), RpoEps (COG5503), RpoN (COG1508), FliA (COG1191)
